# Redox homeostasis > thiol-based redox regulation > peroxiredoxin activities

Organism: Spirodela polyrhiza
Source: MapMan bin assignment (MapMan store resource 545)

Redox homeostasis > thiol-based redox regulation > peroxiredoxin activities > typical 2-Cys peroxiredoxin (2-CysPrx) (1):
spipo9g0036000

Redox homeostasis > thiol-based redox regulation > peroxiredoxin activities > atypical 2-Cys peroxiredoxin (PrxQ) (1):
spipo20g0009000

Redox homeostasis > thiol-based redox regulation > peroxiredoxin activities > 1-Cys peroxiredoxin (1-CysPrx) (3):
- spipo3g0073100
- spipo27g0014500
- spipo3g0073200

Redox homeostasis > thiol-based redox regulation > peroxiredoxin activities > type-2 peroxiredoxin (PrxII) (3):
spipo6g0040100, spipo14g0017900, spipo0g0010100

Identifier: 10.4.2
Parent bin: Redox homeostasis > thiol-based redox regulation
Child terms with annotated genes: Redox homeostasis > thiol-based redox regulation > peroxiredoxin activities > typical 2-Cys peroxiredoxin (2-CysPrx) (1); Redox homeostasis > thiol-based redox regulation > peroxiredoxin activities > atypical 2-Cys peroxiredoxin (PrxQ) (1); Redox homeostasis > thiol-based redox regulation > peroxiredoxin activities > 1-Cys peroxiredoxin (1-CysPrx) (3); Redox homeostasis > thiol-based redox regulation > peroxiredoxin activities > type-2 peroxiredoxin (PrxII) (3)
